# Phosphotransferase system (PTS) - Lysobacter enzymogenes M497-1
KEGG pathway lem02060
Organism: Lysobacter enzymogenes M497-1 (Prokaryotes > Bacteria > other Gammaproteobacteria > Lysobacter)
Genes are placed on KEGG's reference pathway by orthology. The organism may not use every step.
Class: Environmental Information Processing > Membrane transport

## Interactions and regulation (reference wiring, genes placed by orthology)
- ptsI activates hpr by phosphorylation.
- hpr activates LEN_3731 [manXa] by phosphorylation.
- LEN_3731 [manXa] is linked to D-Mannose 6-phosphate (relation type not given).
- D-Mannose is linked to LEN_3731 [manXa] (relation type not given).
- Nitrogen is linked to LEN_3727 [ptsN] (relation type not given).

## Genes
- ptsI (LEN_3733): phosphotransferase system, enzyme I, PtsI [K08483; EC 2.7.3.9]
- hpr (LEN_3732): phosphocarrier protein [K02784]
- LEN_3731: phosphotransferase system, mannose/fructose-specific component IIA [K02793; EC 2.7.1.191]
- LEN_3727: PTS system, nitrogen regulatory IIA component [K02806; EC 2.7.1.-]
